3-deoxy-D-manno-octulosonate biosynthesis in Undibacter mobilis

Class: Carbohydrate biosynthesis. Proteins placed by automatic annotation (unreviewed entries).

Sub-pathway: 3-deoxy-D-manno-octulosonate from D-ribulose 5-phosphate
Step 2 of 3: 3-deoxy-8-phosphooctulonate synthase (EC 2.5.1.55). Genes: kdsA (DXH78_18425, A0A371B0V4)
  D-arabinose 5-phosphate + phosphoenolpyruvate + H2O = 3-deoxy-alpha-D-manno-2-octulosonate-8-phosphate + phosphate [RHEA:14053]
